Organism: Vibrio quintilis. Proteins placed by automatic annotation (unreviewed entries).

Sub-pathway: thiamine phosphate from 4-amino-2-methyl-5-diphosphomethylpyrimidine and 4-methyl-5-(2-phosphoethyl)-thiazole
Step 1 of 1: thiamine phosphate synthase (EC 2.5.1.3). Genes: thiE (VQ7734_02058, A0A1M7YUH0)
  2-[(2R,5Z)-2-carboxy-4-methylthiazol-5(2H)-ylidene]ethyl phosphate + 4-amino-2-methyl-5-(diphosphooxymethyl)pyrimidine + 2 H(+) = thiamine phosphate + CO2 + diphosphate [RHEA:47844]
  2-(2-carboxy-4-methylthiazol-5-yl)ethyl phosphate + 4-amino-2-methyl-5-(diphosphooxymethyl)pyrimidine + 2 H(+) = thiamine phosphate + CO2 + diphosphate [RHEA:47848]
  4-methyl-5-(2-phosphooxyethyl)-thiazole + 4-amino-2-methyl-5-(diphosphooxymethyl)pyrimidine + H(+) = thiamine phosphate + diphosphate [RHEA:22328]

Sub-pathway: thiamine diphosphate from thiamine phosphate
Step 1 of 1: thiamine-phosphate kinase (EC 2.7.4.16). Genes: thiL (VQ7734_04264, A0A1M7Z113)
  thiamine phosphate + ATP = thiamine diphosphate + ADP [RHEA:15913]

Not placed at a step:
Member: tRNA uracil 4-sulfurtransferase (EC 2.8.1.4). Genes: thiI (VQ7734_00431, A0A1M7YQ63)
  [ThiI sulfur-carrier protein]-S-sulfanyl-L-cysteine + a uridine in tRNA + 2 reduced [2Fe-2S]-[ferredoxin] + ATP + H(+) = [ThiI sulfur-carrier protein]-L-cysteine + a 4-thiouridine in tRNA + 2 oxidized [2Fe-2S]-[ferredoxin] + AMP + diphosphate [RHEA:24176]
  [ThiS sulfur-carrier protein]-C-terminal Gly-Gly-AMP + S-sulfanyl-L-cysteinyl-[cysteine desulfurase] + AH2 = [ThiS sulfur-carrier protein]-C-terminal-Gly-aminoethanethioate + L-cysteinyl-[cysteine desulfurase] + A + AMP + 2 H(+) [RHEA:43340]
Member: phosphomethylpyrimidine synthase (EC 4.1.99.17). Genes: thiC (VQ7734_02057, A0A1M7YUP6)
  5-amino-1-(5-phospho-beta-D-ribosyl)imidazole + S-adenosyl-L-methionine = 4-amino-2-methyl-5-(phosphooxymethyl)pyrimidine + CO + 5'-deoxyadenosine + formate + L-methionine + 3 H(+) [RHEA:24840]
Member: thiazole synthase (EC 2.8.1.10). Genes: thiG (VQ7734_02061, A0A1M7YUK8)
  [ThiS sulfur-carrier protein]-C-terminal-Gly-aminoethanethioate + 2-iminoacetate + 1-deoxy-D-xylulose 5-phosphate = [ThiS sulfur-carrier protein]-C-terminal Gly-Gly + 2-[(2R,5Z)-2-carboxy-4-methylthiazol-5(2H)-ylidene]ethyl phosphate + 2 H2O + H(+) [RHEA:26297]
Other members. Genes: thiD (VQ7734_00688, A0A1M7YQT7)

Pathway: thiamine diphosphate biosynthesis (cofactor biosynthesis) in Vibrio quintilis.
